Organism: Homo sapiens
Evidence: text mining, prediction, high-throughput screens or automatic expansion of pathway diagrams; not curated as such by hand

Text-mined or predicted regulation:
1. Transcription factors without a cited paper, each regulates transcription of [this gene product]: CEBPA, CTCF, EGR1, ETS1, FOS, FOXA1, GATA2, GATA3, HNF4A, SPI1, STAT1, TAL1, TFAP2C, ZNF263 [PAZAR, DoRothEA confidence D]; MBD1, MBD2, ZBTB11 [ReMap, DoRothEA confidence D]; SIX5 [ENCODE-proximal]; THAP11 [HOCOMOCO, ReMap, DoRothEA confidence C]

Target: ZNF444
Identifier: Q8N0Y2
Protein name: Zinc finger protein 444